Photosynthesis > photophosphorylation > ATP synthase complex > membrane CF0 subcomplex > subunit a
Spirodela polyrhiza, MapMan bin assignment (PLAZA 5.0)

Identifier: 1.1.9.1.1
Parent bin: Photosynthesis > photophosphorylation > ATP synthase complex > membrane CF0 subcomplex

Genes assigned to this bin (1):
- Spipo0G0144600
